A KEGG organism pathway
Organism: Pantherophis guttatus (corn snake) (Eukaryotes > Animals > Reptiles > Squamata)
The steps and any description are KEGG's general ones. This genome's genes are matched to them by orthology.

[Reaction sequence 1]
(1) (6Z,9Z,12Z,15Z,18Z,21Z)-Tetracosahexaenoyl-CoA => (2E,6Z,9Z,12Z,15Z,18Z,21Z)-Tetracosaheptaenoyl-CoA. (6Z,9Z,12Z,15Z,18Z,21Z)-Tetracosahexaenoyl-CoA + Oxygen <=> (2E,6Z,9Z,12Z,15Z,18Z,21Z)-Tetracosaheptaenoyl-CoA + Hydrogen peroxide (R07934, EC 1.3.3.6). Catalysed by acyl-CoA oxidase: ACOX1 (117660487), ACOX3 (117676493).
(2) (2E,6Z,9Z,12Z,15Z,18Z,21Z)-Tetracosaheptaenoyl-CoA => (3R,6Z,9Z,12Z,15Z,18Z,21Z)-3-Hydroxytetracosahexaenoyl-CoA. (3R,6Z,9Z,12Z,15Z,18Z,21Z)-3-Hydroxytetracosahexaenoyl-CoA <=> (2E,6Z,9Z,12Z,15Z,18Z,21Z)-Tetracosaheptaenoyl-CoA + H2O (R07935, EC 4.2.1.119). Catalysed by (3R)-3-hydroxyacyl-CoA dehydrogenase / 3a,7a,12a-trihydroxy-5b-cholest-24-enoyl-CoA hydratase / enoyl-CoA hydratase 2: HSD17B4 (117674677).
(3) (3R,6Z,9Z,12Z,15Z,18Z,21Z)-3-Hydroxytetracosahexaenoyl-CoA => (6Z,9Z,12Z,15Z,18Z,21Z)-3-Oxotetracosahexaenoyl-CoA. (3R,6Z,9Z,12Z,15Z,18Z,21Z)-3-Hydroxytetracosahexaenoyl-CoA + NAD+ <=> (6Z,9Z,12Z,15Z,18Z,21Z)-3-Oxotetracosahexaenoyl-CoA + NADH + H+ (R07936, EC 1.1.1.-). Catalysed by (3R)-3-hydroxyacyl-CoA dehydrogenase / 3a,7a,12a-trihydroxy-5b-cholest-24-enoyl-CoA hydratase / enoyl-CoA hydratase 2: HSD17B4.
(4) (6Z,9Z,12Z,15Z,18Z,21Z)-3-Oxotetracosahexaenoyl-CoA => (4Z,7Z,10Z,13Z,16Z,19Z)-Docosahexaenoyl-CoA. (4Z,7Z,10Z,13Z,16Z,19Z)-Docosahexaenoyl-CoA + Acetyl-CoA <=> CoA + (6Z,9Z,12Z,15Z,18Z,21Z)-3-Oxotetracosahexaenoyl-CoA (R07937, EC 2.3.1.16, 2.3.1.176). Catalysed by acetyl-CoA acyltransferase 1: ACAA1 (117654822); sterol carrier protein 2: SCP2 (117664238).
(5) New starting compound: (6Z,9Z,12Z,15Z,18Z)-Tetracosapentaenoyl-CoA => (2E,6Z,9Z,12Z,15Z,18Z)-Tetracosahexaenoyl-CoA. (6Z,9Z,12Z,15Z,18Z)-Tetracosapentaenoyl-CoA + Oxygen <=> (2E,6Z,9Z,12Z,15Z,18Z)-Tetracosahexaenoyl-CoA + Hydrogen peroxide (R07950, EC 1.3.3.6). Catalysed by acyl-CoA oxidase: ACOX1, ACOX3.
(6) (2E,6Z,9Z,12Z,15Z,18Z)-Tetracosahexaenoyl-CoA => (3R,6Z,9Z,12Z,15Z,18Z)-3-Hydroxytetracosapentaenoyl-CoA. (3R,6Z,9Z,12Z,15Z,18Z)-3-Hydroxytetracosapentaenoyl-CoA <=> (2E,6Z,9Z,12Z,15Z,18Z)-Tetracosahexaenoyl-CoA + H2O (R07951, EC 4.2.1.119). Catalysed by (3R)-3-hydroxyacyl-CoA dehydrogenase / 3a,7a,12a-trihydroxy-5b-cholest-24-enoyl-CoA hydratase / enoyl-CoA hydratase 2: HSD17B4.
(7) (3R,6Z,9Z,12Z,15Z,18Z)-3-Hydroxytetracosapentaenoyl-CoA => (6Z,9Z,12Z,15Z,18Z)-3-Oxotetracosapentaenoyl-CoA. (3R,6Z,9Z,12Z,15Z,18Z)-3-Hydroxytetracosapentaenoyl-CoA + NAD+ <=> (6Z,9Z,12Z,15Z,18Z)-3-Oxotetracosapentaenoyl-CoA + NADH + H+ (R07952, EC 1.1.1.-). Catalysed by (3R)-3-hydroxyacyl-CoA dehydrogenase / 3a,7a,12a-trihydroxy-5b-cholest-24-enoyl-CoA hydratase / enoyl-CoA hydratase 2: HSD17B4.
(8) (6Z,9Z,12Z,15Z,18Z)-3-Oxotetracosapentaenoyl-CoA => (4Z,7Z,10Z,13Z,16Z)-Docosapentaenoyl-CoA. (4Z,7Z,10Z,13Z,16Z)-Docosapentaenoyl-CoA + Acetyl-CoA <=> CoA + (6Z,9Z,12Z,15Z,18Z)-3-Oxotetracosapentaenoyl-CoA (R07953, EC 2.3.1.16, 2.3.1.176). Catalysed by acetyl-CoA acyltransferase 1: ACAA1; sterol carrier protein 2: SCP2.

[Further reactions]
(4Z,7Z,10Z,13Z,16Z,19Z)-Docosahexaenoyl-CoA => (4Z,7Z,10Z,13Z,16Z,19Z)-Docosahexaenoic acid. (4Z,7Z,10Z,13Z,16Z,19Z)-Docosahexaenoyl-CoA + H2O <=> CoA + (4Z,7Z,10Z,13Z,16Z,19Z)-Docosahexaenoic acid (R08180, EC 3.1.2.2). Catalysed by acyl-coenzyme A thioesterase 1/2/4: 117665618, 117665619, 117665649.
Palmitoyl-CoA => Hexadecanoic acid. Palmitoyl-CoA + H2O <=> CoA + Hexadecanoic acid (R01274, EC 3.1.2.2). Catalysed by acyl-coenzyme A thioesterase 1/2/4: 117665618, 117665619, 117665649.
Palmitoyl-CoA => 3-Oxostearoyl-CoA + CO2 + CoA. Malonyl-CoA + Palmitoyl-CoA <=> 3-Oxostearoyl-CoA + CoA + CO2 (R07758, EC 2.3.1.199). Catalysed by elongation of very long chain fatty acids protein 6: ELOVL6 (117679943), 132710083.
3-Oxostearoyl-CoA + NADPH + H+ => NADP+ + 3-Hydroxyoctadecanoyl-CoA. 3-Oxostearoyl-CoA + NADPH + H+ <=> 3-Hydroxyoctadecanoyl-CoA + NADP+ (R07759, EC 1.1.1.330). Catalysed by 17beta-estradiol 17-dehydrogenase / very-long-chain 3-oxoacyl-CoA reductase: HSD17B12 (117665486).
3-Hydroxyoctadecanoyl-CoA => (2E)-Octadecenoyl-CoA. 3-Hydroxyoctadecanoyl-CoA <=> (2E)-Octadecenoyl-CoA + H2O (R07760, EC 4.2.1.134). Catalysed by very-long-chain (3R)-3-hydroxyacyl-CoA dehydratase: HACD1 (117654919), HACD4 (117661539), HACD2 (117668895), HACD3 (117676159).
NADPH + H+ + (2E)-Octadecenoyl-CoA => Stearoyl-CoA. (2E)-Octadecenoyl-CoA + NADPH + H+ <=> Stearoyl-CoA + NADP+ (R07761, EC 1.3.1.93). Catalysed by very-long-chain enoyl-CoA reductase: TECR (117659321), 117677238.
Stearoyl-CoA => Oleoyl-CoA. Stearoyl-CoA + 2 Ferrocytochrome b5 + Oxygen + 2 H+ <=> Oleoyl-CoA + 2 Ferricytochrome b5 + 2 H2O (R02222, EC 1.14.19.1). Catalysed by stearoyl-CoA desaturase (Delta-9 desaturase): SCD (117676319), SCD5 (117673674).
Oleoyl-CoA => (9Z)-Octadecenoic acid. Oleoyl-CoA + H2O <=> CoA + (9Z)-Octadecenoic acid (R08176, EC 3.1.2.2). Catalysed by acyl-coenzyme A thioesterase 1/2/4: 117665618, 117665619, 117665649.
Linoleoyl-CoA => gamma-Linolenoyl-CoA. Linoleoyl-CoA + 2 Ferrocytochrome b5 + Oxygen + 2 H+ <=> gamma-Linolenoyl-CoA + 2 Ferricytochrome b5 + 2 H2O (R03814, EC 1.14.19.3). Catalysed by acyl-CoA 6-desaturase (Delta-6 desaturase): 117667019.
gamma-Linolenoyl-CoA => (6Z,9Z,12Z)-Octadecatrienoic acid. gamma-Linolenoyl-CoA + H2O <=> CoA + (6Z,9Z,12Z)-Octadecatrienoic acid (R08181, EC 3.1.2.2). Catalysed by acyl-coenzyme A thioesterase 1/2/4: 117665618, 117665619, 117665649.
Linoleoyl-CoA => Linoleate. Linoleoyl-CoA + H2O <=> CoA + Linoleate (R08177, EC 3.1.2.2). Catalysed by acyl-coenzyme A thioesterase 1/2/4: 117665618, 117665619, 117665649.
(9Z,12Z,15Z)-Octadecatrienoyl-CoA => (6Z,9Z,12Z,15Z)-Octadecatetraenoyl-CoA. (9Z,12Z,15Z)-Octadecatrienoyl-CoA + 2 Ferrocytochrome b5 + Oxygen + 2 H+ <=> (6Z,9Z,12Z,15Z)-Octadecatetraenoyl-CoA + 2 Ferricytochrome b5 + 2 H2O (R07933, EC 1.14.19.3). Catalysed by acyl-CoA 6-desaturase (Delta-6 desaturase): 117667019.
(9Z,12Z,15Z)-Octadecatrienoyl-CoA => (9Z,12Z,15Z)-Octadecatrienoic acid. (9Z,12Z,15Z)-Octadecatrienoyl-CoA + H2O <=> CoA + (9Z,12Z,15Z)-Octadecatrienoic acid (R08178, EC 3.1.2.2). Catalysed by acyl-coenzyme A thioesterase 1/2/4: 117665618, 117665619, 117665649.
Oleoyl-CoA => (6Z,9Z)-Octadecadienoyl-CoA. Oleoyl-CoA + 2 Ferrocytochrome b5 + Oxygen + 2 H+ <=> (6Z,9Z)-Octadecadienoyl-CoA + 2 Ferricytochrome b5 + 2 H2O (R12167, EC 1.14.19.3). Catalysed by acyl-CoA 6-desaturase (Delta-6 desaturase): 117667019.
Stearoyl-CoA => Octadecanoic acid. Stearoyl-CoA + H2O <=> CoA + Octadecanoic acid (R08174, EC 3.1.2.2). Catalysed by acyl-coenzyme A thioesterase 1/2/4: 117665618, 117665619, 117665649.
Eicosanoyl-CoA => Icosanoic acid. Eicosanoyl-CoA + H2O <=> CoA + Icosanoic acid (R08175, EC 3.1.2.2). Catalysed by acyl-coenzyme A thioesterase 1/2/4: 117665618, 117665619, 117665649.
(9Z,12Z,15Z,18Z,21Z)-Tetracosapentaenoyl-CoA => (6Z,9Z,12Z,15Z,18Z,21Z)-Tetracosahexaenoyl-CoA. (9Z,12Z,15Z,18Z,21Z)-Tetracosapentaenoyl-CoA + 2 Ferrocytochrome b5 + Oxygen + 2 H+ <=> (6Z,9Z,12Z,15Z,18Z,21Z)-Tetracosahexaenoyl-CoA + 2 Ferricytochrome b5 + 2 H2O (R11110, EC 1.14.19.3). Catalysed by acyl-CoA 6-desaturase (Delta-6 desaturase): 117667019.
(9Z,12Z,15Z,18Z)-Tetracosatetraenoyl-CoA => (6Z,9Z,12Z,15Z,18Z)-Tetracosapentaenoyl-CoA. (9Z,12Z,15Z,18Z)-Tetracosatetraenoyl-CoA + 2 Ferrocytochrome b5 + Oxygen + 2 H+ <=> (6Z,9Z,12Z,15Z,18Z)-Tetracosapentaenoyl-CoA + 2 Ferricytochrome b5 + 2 H2O (R11111, EC 1.14.19.3). Catalysed by acyl-CoA 6-desaturase (Delta-6 desaturase): 117667019.
Icosenoyl-CoA => (8Z,11Z)-Icosadienoyl-CoA. Icosenoyl-CoA + 2 Ferrocytochrome b5 + Oxygen + 2 H+ <=> (8Z,11Z)-Icosadienoyl-CoA + 2 Ferricytochrome b5 + 2 H2O (R12168, EC 1.14.19.3). Catalysed by acyl-CoA 6-desaturase (Delta-6 desaturase): 117667019.
(8Z,11Z)-Icosadienoyl-CoA => (5Z,8Z,11Z)-Icosatrienoyl-CoA. (8Z,11Z)-Icosadienoyl-CoA + 2 Ferrocytochrome b5 + Oxygen + 2 H+ <=> (5Z,8Z,11Z)-Icosatrienoyl-CoA + 2 Ferricytochrome b5 + 2 H2O (R12169, EC 1.14.19.44). Catalysed by acyl-CoA (8-3)-desaturase (Delta-5 desaturase): 117667020, 117667022, 117667025, 117667027, 117667030, 117659265.
(11Z,14Z,17Z)-Icosatrienoyl-CoA => (8Z,11Z,14Z,17Z)-Icosatetraenoyl-CoA. (11Z,14Z,17Z)-Icosatrienoyl-CoA + 2 Ferrocytochrome b5 + Oxygen + 2 H+ <=> (8Z,11Z,14Z,17Z)-Icosatetraenoyl-CoA + 2 Ferricytochrome b5 + 2 H2O (R12170, EC 1.14.19.3). Catalysed by acyl-CoA 6-desaturase (Delta-6 desaturase): 117667019.
(8Z,11Z,14Z,17Z)-Icosatetraenoyl-CoA => (5Z,8Z,11Z,14Z,17Z)-Icosapentaenoyl-CoA. (8Z,11Z,14Z,17Z)-Icosatetraenoyl-CoA + 2 Ferrocytochrome b5 + Oxygen + 2 H+ <=> (5Z,8Z,11Z,14Z,17Z)-Icosapentaenoyl-CoA + 2 Ferricytochrome b5 + 2 H2O (R11060, EC 1.14.19.44). Catalysed by acyl-CoA (8-3)-desaturase (Delta-5 desaturase): 117667020, 117667022, 117667025, 117667027, 117667030, 117659265.
(5Z,8Z,11Z,14Z,17Z)-Icosapentaenoyl-CoA => (5Z,8Z,11Z,14Z,17Z)-Icosapentaenoic acid. (5Z,8Z,11Z,14Z,17Z)-Icosapentaenoyl-CoA + H2O <=> CoA + (5Z,8Z,11Z,14Z,17Z)-Icosapentaenoic acid (R08179, EC 3.1.2.2). Catalysed by acyl-coenzyme A thioesterase 1/2/4: 117665618, 117665619, 117665649.
(11Z,14Z)-Icosadienoyl-CoA => 8,11,14-Eicosatrienoyl-CoA. (11Z,14Z)-Icosadienoyl-CoA + 2 Ferrocytochrome b5 + Oxygen + 2 H+ <=> 8,11,14-Eicosatrienoyl-CoA + 2 Ferricytochrome b5 + 2 H2O (R12171, EC 1.14.19.3). Catalysed by acyl-CoA 6-desaturase (Delta-6 desaturase): 117667019.
8,11,14-Eicosatrienoyl-CoA => Dihomo-gamma-linolenate. 8,11,14-Eicosatrienoyl-CoA + H2O <=> CoA + Dihomo-gamma-linolenate (R08182, EC 3.1.2.2). Catalysed by acyl-coenzyme A thioesterase 1/2/4: 117665618, 117665619, 117665649.
8,11,14-Eicosatrienoyl-CoA => Arachidonyl-CoA. 8,11,14-Eicosatrienoyl-CoA + 2 Ferrocytochrome b5 + Oxygen + 2 H+ <=> Arachidonyl-CoA + 2 Ferricytochrome b5 + 2 H2O (R11059, EC 1.14.19.44). Catalysed by acyl-CoA (8-3)-desaturase (Delta-5 desaturase): 117667020, 117667022, 117667025, 117667027, 117667030, 117659265.
Arachidonyl-CoA => Arachidonate. Arachidonyl-CoA + H2O <=> CoA + Arachidonate (R08183, EC 3.1.2.2). Catalysed by acyl-coenzyme A thioesterase 1/2/4: 117665618, 117665619, 117665649.
Palmitoyl-CoA => Sapienoyl-CoA. Palmitoyl-CoA + 2 Ferrocytochrome b5 + Oxygen + 2 H+ <=> Sapienoyl-CoA + 2 Ferricytochrome b5 + 2 H2O (R12172, EC 1.14.19.3). Catalysed by acyl-CoA 6-desaturase (Delta-6 desaturase): 117667019.
Palmitoyl-CoA => Palmitoleoyl-CoA. Palmitoyl-CoA + 2 Ferrocytochrome b5 + Oxygen + 2 H+ <=> Palmitoleoyl-CoA + 2 Ferricytochrome b5 + 2 H2O (R12173, EC 1.14.19.1). Catalysed by stearoyl-CoA desaturase (Delta-9 desaturase): SCD, SCD5.

[Other genes on the map]
ELOVL1 (117664084): elongation of very long chain fatty acids protein 1 [K10247; EC 2.3.1.199]
ELOVL2 (117672482): elongation of very long chain fatty acids protein 2 isoform X1 [K10205; EC 2.3.1.199]
ELOVL4 (117674063): elongation of very long chain fatty acids protein 4 [K10249; EC 2.3.1.199]
ELOVL5 (117676906): elongation of very long chain fatty acids protein 5 [K10244; EC 2.3.1.199]
ELOVL7 (117679216): elongation of very long chain fatty acids protein 7 [K10250; EC 2.3.1.199]
BAAT (117667061): bile acid-CoA:amino acid N-acyltransferase isoform X1 [K00659; EC 2.3.1.65, 3.1.2.27, 3.1.2.2]

[Compounds on the reference map, across all species]
Palmitoyl-CoA; Arachidonate; Hexadecanoic acid; Stearoyl-CoA; Oleoyl-CoA; (9Z)-Octadecenoic acid; Oleoyl-[acyl-carrier protein]; Octadecanoic acid; Linoleate; Eicosanoyl-CoA; Linoleoyl-CoA; Arachidonyl-CoA; gamma-Linolenoyl-CoA; Dihomo-gamma-linolenate; 8,11,14-Eicosatrienoyl-CoA; Octadecanoyl-[acyl-carrier protein]; Hexadecanoyl-[acp]; Icosanoic acid; (6Z,9Z,12Z)-Octadecatrienoic acid; (9Z,12Z,15Z)-Octadecatrienoic acid; (5Z,8Z,11Z,14Z,17Z)-Icosapentaenoic acid; (4Z,7Z,10Z,13Z,16Z,19Z)-Docosahexaenoic acid; Docosanoic acid; Erucic acid; Tetracosanoic acid; (15Z)-Tetracosenoic acid; Linoleoyl-[acyl-carrier protein]; alpha-Linolenoyl-ACP; (9Z,12Z,15Z)-Octadecatrienoyl-CoA; (6Z,9Z,12Z,15Z)-Octadecatetraenoyl-CoA; (8Z,11Z,14Z,17Z)-Icosatetraenoyl-CoA; (5Z,8Z,11Z,14Z,17Z)-Icosapentaenoyl-CoA; (7Z,10Z,13Z,16Z,19Z)-Docosapentaenoyl-CoA; (9Z,12Z,15Z,18Z,21Z)-Tetracosapentaenoyl-CoA; (6Z,9Z,12Z,15Z,18Z,21Z)-Tetracosahexaenoyl-CoA; (4Z,7Z,10Z,13Z,16Z,19Z)-Docosahexaenoyl-CoA; (7Z,10Z,13Z,16Z)-Docosatetraenoyl-CoA; (9Z,12Z,15Z,18Z)-Tetracosatetraenoyl-CoA; (6Z,9Z,12Z,15Z,18Z)-Tetracosapentaenoyl-CoA; (4Z,7Z,10Z,13Z,16Z)-Docosapentaenoyl-CoA; (11Z,14Z,17Z)-Icosatrienoyl-CoA; (11Z,14Z)-Icosadienoyl-CoA; (7Z,10Z,13Z,16Z,19Z)-Docosapentaenoic acid; Icosatrienoic acid; Icosadienoic acid; Icosenoic acid; Adrenic acid; Docosanoyl-CoA; Tetracosanoyl-CoA; Icosenoyl-CoA; Docosenoyl-CoA; Tetracosenoyl-CoA; (13Z,16Z)-Docosadienoic acid; (13Z,16Z)-Docosadienoyl-CoA; Ximenoyl-CoA; Palmitoleoyl-CoA; Cerotoyl-CoA; Montanoyl-CoA; (6Z,9Z)-Octadecadienoyl-CoA; (8Z,11Z)-Icosadienoyl-CoA; (5Z,8Z,11Z)-Icosatrienoyl-CoA; (7Z,10Z,13Z)-Docosatrienoyl-CoA; Sapienoyl-CoA; cis-Vaccenoyl-CoA; Paullinoyl-CoA; (11Z,14Z,17Z,20Z,23Z)-Hexacosapentaenoyl-CoA; (13Z,16Z,19Z,22Z,25Z)-Octacosapentaenoyl-CoA; (8Z,11Z,14Z,17Z,20Z,23Z)-Hexacosahexaenoyl-CoA; (10Z,13Z,16Z,19Z,22Z,25Z)-Octacosahexaenoyl-CoA; (11Z,14Z,17Z,20Z)-Hexacosatetraenoyl-CoA; (13Z,16Z,19Z,22Z)-Octacosatetraenoyl-CoA; (8Z,11Z,14Z,17Z,20Z)-Hexacosapentaenoyl-CoA; (10Z,13Z,16Z,19Z,22Z)-Octacosapentaenoyl-CoA; (6Z,9Z)-Hexadecadienoyl-CoA

This pathway is Biosynthesis of unsaturated fatty acids - Pantherophis guttatus (corn snake).
KEGG pathway pgut01040
Class: Metabolism > Lipid metabolism

[Modules complete in this genome]
Fatty acid elongation in endoplasmic reticulum (M00415)
beta-Oxidation, peroxisome, VLCFA (M00861)
